# Secondary metabolism > phenolics > flavonoid biosynthesis > chalcones > chalcone synthase activity > chalcone synthase (CHS)

Organism: Capsicum annuum
Source: MapMan bin assignment (PLAZA 5.0)

Genes assigned to this bin (6):
- CAN.G2130.2
- CAN.G305.32
- CAN.G765.1
- CAN.G2130.3
- CAN.G500.76
- CAN.G706.18

Identifier: 9.2.2.2.1.1
Parent bin: Secondary metabolism > phenolics > flavonoid biosynthesis > chalcones > chalcone synthase activity
